A KEGG organism pathway
Organism: Altererythrobacter epoxidivorans (Prokaryotes > Bacteria > Alphaproteobacteria > Altererythrobacter)
Genes are placed on KEGG's reference pathway by orthology. The organism may not use every step.

Reaction sequence 1 (genes listed for only part of it)
1) Tetrahydrofolate <=> 5,10-Methylenetetrahydrofolate. 5,10-Methylenetetrahydrofolate + Glycine + H2O <=> Tetrahydrofolate + L-Serine (R00945, EC 2.1.2.1). Catalysed by glycine hydroxymethyltransferase: AMC99_01073.
2) 5,10-Methylenetetrahydrofolate <=> 5,10-Methenyltetrahydrofolate. 5,10-Methylenetetrahydrofolate + NADP+ <=> 5,10-Methenyltetrahydrofolate + NADPH (R01220, EC 1.5.1.5). Catalysed by methylenetetrahydrofolate dehydrogenase (NADP+) / methenyltetrahydrofolate cyclohydrolase: AMC99_02275.
3) 5,10-Methenyltetrahydrofolate <=> 10-Formyltetrahydrofolate. 5,10-Methenyltetrahydrofolate + H2O <=> 10-Formyltetrahydrofolate + H+ (R01655, EC 3.5.4.9). Catalysed by methylenetetrahydrofolate dehydrogenase (NADP+) / methenyltetrahydrofolate cyclohydrolase: AMC99_02275.
4) 10-Formyltetrahydrofolate <=> Tetrahydrofolate. Reaction R00943. No gene is listed for this step.

Reaction sequence 2 (genes listed for only part of it)
1) L-Methionine => S-Adenosyl-L-methionine. Orthophosphate + Diphosphate + S-Adenosyl-L-methionine <=> ATP + L-Methionine + H2O (R00177, EC 2.5.1.6). Catalysed by S-adenosylmethionine synthetase: AMC99_02779.
2) S-Adenosyl-L-methionine => S-Adenosyl-L-homocysteine. S-Adenosyl-L-methionine + DNA cytosine <=> S-Adenosyl-L-homocysteine + 5-Methylcytosine in DNA (R04858, EC 2.1.1.37). Catalysed by DNA (cytosine-5)-methyltransferase 1: AMC99_00060, AMC99_01821.
3) S-Adenosyl-L-homocysteine => L-Homocysteine. S-Adenosyl-L-homocysteine + H2O <=> Adenosine + L-Homocysteine (R00192, EC 3.13.2.1). Catalysed by adenosylhomocysteinase: AMC99_00946.
4) L-Serine + L-Homocysteine => L-Cystathionine. Reaction R01290. No gene is listed for this step.

Further reactions
* 5-Methyltetrahydrofolate <=> Tetrahydrofolate. 5-Methyltetrahydrofolate + L-Homocysteine <=> Tetrahydrofolate + L-Methionine (R00946, EC 2.1.1.13). Catalysed by 5-methyltetrahydrofolate--homocysteine methyltransferase: AMC99_00334, AMC99_00335.
* Tetrahydrofolate <=> 5,10-Methylenetetrahydrofolate. [Protein]-S8-aminomethyldihydrolipoyllysine + Tetrahydrofolate <=> Dihydrolipoylprotein + 5,10-Methylenetetrahydrofolate + Ammonia (R04125, EC 2.1.2.10). Catalysed by glycine cleavage system T protein (aminomethyltransferase): AMC99_00337.
* 5,10-Methylenetetrahydrofolate <=> Dihydrofolate. dUMP + 5,10-Methylenetetrahydrofolate <=> Dihydrofolate + dTMP (R02101, EC 2.1.1.45). Catalysed by thymidylate synthase: AMC99_00973.
* Dihydrofolate <=> Tetrahydrofolate. Tetrahydrofolate + NAD+ <=> Dihydrofolate + NADH + H+ (R00936, EC 1.5.1.3). Catalysed by dihydrofolate reductase: AMC99_02649.
* Dihydrofolate <=> Tetrahydrofolate. Tetrahydrofolate + NADP+ <=> Dihydrofolate + NADPH + H+ (R00939, EC 1.5.1.3). Catalysed by dihydrofolate reductase: AMC99_02649.
* 5,10-Methylenetetrahydrofolate => 5-Methyltetrahydrofolate. 5-Methyltetrahydrofolate + NAD+ <=> 5,10-Methylenetetrahydrofolate + NADH + H+ (R07168, EC 1.5.1.54). Catalysed by methylenetetrahydrofolate reductase (NADH): AMC99_00333.
* 5,10-Methenyltetrahydrofolate => Folinic acid. Folinic acid <=> 5,10-Methenyltetrahydrofolate + H2O (R02300, EC 2.1.2.10). Catalysed by glycine cleavage system T protein (aminomethyltransferase): AMC99_00337.
* Folinic acid => 5,10-Methenyltetrahydrofolate. ATP + Folinic acid + H+ <=> ADP + Orthophosphate + 5,10-Methenyltetrahydrofolate (R02301, EC 6.3.3.2). Catalysed by 5-formyltetrahydrofolate cyclo-ligase: AMC99_00979.
* 5,10-Methenyltetrahydrofolate => Tetrahydrofolate. 5'-Phosphoribosylglycinamide + 5,10-Methenyltetrahydrofolate + H2O <=> 5'-Phosphoribosyl-N-formylglycinamide + Tetrahydrofolate (R04326, EC 2.1.2.2). Catalysed by phosphoribosylglycinamide formyltransferase 1: AMC99_00871.
* 10-Formyltetrahydrofolate => Tetrahydrofolate. 10-Formyltetrahydrofolate + H2O <=> Formate + Tetrahydrofolate (R00944, EC 3.5.1.10). Catalysed by formyltetrahydrofolate deformylase: AMC99_00017.
* 10-Formyltetrahydrofolate <=> Tetrahydrofolate. 10-Formyltetrahydrofolate + 5'-Phosphoribosylglycinamide <=> Tetrahydrofolate + 5'-Phosphoribosyl-N-formylglycinamide (R04325, EC 2.1.2.2). Catalysed by phosphoribosylglycinamide formyltransferase 1: AMC99_00871.
* 10-Formyltetrahydrofolate <=> Tetrahydrofolate. 10-Formyltetrahydrofolate + 1-(5'-Phosphoribosyl)-5-amino-4-imidazolecarboxamide <=> Tetrahydrofolate + 1-(5'-Phosphoribosyl)-5-formamido-4-imidazolecarboxamide (R04560, EC 2.1.2.3). Catalysed by phosphoribosylaminoimidazolecarboxamide formyltransferase / IMP cyclohydrolase: AMC99_02444.
* Folate => Tetrahydrofolate. Tetrahydrofolate + 2 NAD+ <=> Folate + 2 NADH + 2 H+ (R00937, EC 1.5.1.3). Catalysed by dihydrofolate reductase: AMC99_02649.
* Folate => Tetrahydrofolate. Tetrahydrofolate + 2 NADP+ <=> Folate + 2 NADPH + 2 H+ (R00940, EC 1.5.1.3). Catalysed by dihydrofolate reductase: AMC99_02649.
* Folate <=> Dihydrofolate. Dihydrofolate + NAD+ <=> Folate + NADH + H+ (R02235, EC 1.5.1.3). Catalysed by dihydrofolate reductase: AMC99_02649.
* Folate <=> Dihydrofolate. Dihydrofolate + NADP+ <=> Folate + NADPH + H+ (R02236, EC 1.5.1.3). Catalysed by dihydrofolate reductase: AMC99_02649.

Other genes on the map
* AMC99_00339: Glycine dehydrogenase [decarboxylating] (glycine cleavage system P1 protein) [K00282; EC 1.4.4.2]
* AMC99_00340: Glycine dehydrogenase [decarboxylating] (glycine cleavage system P2 protein) [K00283; EC 1.4.4.2]
* AMC99_01173: Dihydrolipoamide dehydrogenase of pyruvate dehydrogenase complex [K00382; EC 1.8.1.4]
* AMC99_01509: Dihydrolipoamide dehydrogenase of 2-oxoglutarate dehydrogenase [K00382; EC 1.8.1.4]
* AMC99_00338: Glycine cleavage system H protein [K02437]
* AMC99_00773: Glycine cleavage system H protein-like protein [K02437]

This pathway is One carbon pool by folate - Altererythrobacter epoxidivorans.
KEGG pathway aep00670
Class: Metabolism > Metabolism of cofactors and vitamins

Modules complete in this genome
* Tetrahydrofolate biosynthesis, GTP => THF (M00126)
* Glycine cleavage system (M00621)
